Pathway: Taurine and hypotaurine metabolism - Pseudocitrobacter corydidari
KEGG pathway psgc00430
Organism: Pseudocitrobacter corydidari (Prokaryotes > Bacteria > Enterobacteria > Pseudocitrobacter)
Projected from a reference pathway through KEGG orthologs, so not all of it need apply to this organism.
Class: Metabolism > Metabolism of other amino acids

Phosphate acetyltransferase-acetate kinase pathway, acetyl-CoA => acetate (module M00579, complete in this genome)
Step 1: Acetyl-CoA <=> Acetyl phosphate. Acetyl-CoA + Orthophosphate <=> CoA + Acetyl phosphate (R00230, EC 2.3.1.8). Catalysed by phosphate acetyltransferase: pta (G163CM_03590).
Step 2: Acetyl phosphate <=> Acetate. ATP + Acetate <=> ADP + Acetyl phosphate (R00315, EC 2.7.2.1). Catalysed by acetate kinase: ackA (G163CM_03600).

Further reactions
  Taurine => 5-L-Glutamyl-taurine. (5-L-Glutamyl)-peptide + Taurine <=> Peptide + 5-L-Glutamyl-taurine (R01687, EC 2.3.2.2). Catalysed by gamma-glutamyltranspeptidase / glutathione hydrolase: ggt (G163CM_38800).
  Taurine => Aminoacetaldehyde + Sulfite. Taurine + 2-Oxoglutarate + Oxygen <=> Sulfite + Aminoacetaldehyde + Succinate + CO2 (R05320, EC 1.14.11.17). Catalysed by taurine dioxygenase: tauD (G163CM_24990).

Modules complete in this genome
  Phosphate acetyltransferase-acetate kinase pathway, acetyl-CoA => acetate (M00579)
